# Arginine biosynthesis - Rhodospirillum centenum
KEGG pathway rce00220
Organism: Rhodospirillum centenum (Prokaryotes > Bacteria > Alphaproteobacteria > Rhodospirillum)
Derived from the reference map by orthology, which does not show that the pathway is active here.
Class: Metabolism > Amino acid metabolism

[Ornithine-ammonia cycle (module M00978, complete in this genome)]
1) Ammonia => L-Glutamine. ATP + L-Glutamate + Ammonia <=> ADP + Orthophosphate + L-Glutamine (R00253, EC 6.3.1.2). Catalysed by glutamine synthetase: glnA (RC1_1258), RC1_1465, puuA (RC1_1466).
2) L-Glutamine => Carbamoyl phosphate. 2 ATP + L-Glutamine + HCO3- + H2O <=> 2 ADP + Orthophosphate + L-Glutamate + Carbamoyl phosphate (R00575, EC 6.3.5.5). Catalysed by carbamoyl-phosphate synthase large subunit: carB (RC1_2014); carbamoyl-phosphate synthase small subunit: carA (RC1_2010).
3) Carbamoyl phosphate => L-Citrulline. Carbamoyl phosphate + L-Ornithine <=> Orthophosphate + L-Citrulline (R01398, EC 2.1.3.3). Catalysed by ornithine carbamoyltransferase: argF (RC1_2475).
4) L-Citrulline => N-(L-Arginino)succinate. ATP + L-Citrulline + L-Aspartate <=> AMP + Diphosphate + N-(L-Arginino)succinate (R01954, EC 6.3.4.5). Catalysed by argininosuccinate synthase: argG (RC1_2886).
5) N-(L-Arginino)succinate => L-Arginine. N-(L-Arginino)succinate <=> Fumarate + L-Arginine (R01086, EC 4.3.2.1). Catalysed by argininosuccinate lyase: argH (RC1_4103).
6) L-Arginine => CO2 + Ammonia. L-Arginine + 2 H2O <=> L-Ornithine + CO2 + 2 Ammonia (R13308, EC 3.5.3.27). Catalysed by arginine dihydrolase: RC1_0558.

[Ornithine biosynthesis, glutamate => ornithine (module M00028, complete in this genome)]
1) L-Glutamate => N-Acetyl-L-glutamate. Acetyl-CoA + L-Glutamate <=> CoA + N-Acetyl-L-glutamate (R00259, EC 2.3.1.1). Catalysed by glutamate N-acetyltransferase / amino-acid N-acetyltransferase: argJ (RC1_2665).
2) N-Acetyl-L-glutamate => N-Acetyl-L-glutamate 5-phosphate. ATP + N-Acetyl-L-glutamate <=> ADP + N-Acetyl-L-glutamate 5-phosphate (R02649, EC 2.7.2.8). Catalysed by acetylglutamate kinase: argB (RC1_2288).
3) N-Acetyl-L-glutamate 5-phosphate => N-Acetyl-L-glutamate 5-semialdehyde. N-Acetyl-L-glutamate 5-semialdehyde + Orthophosphate + NADP+ <=> N-Acetyl-L-glutamate 5-phosphate + NADPH + H+ (R03443, EC 1.2.1.38). Catalysed by N-acetyl-gamma-glutamyl-phosphate reductase: argC (RC1_1311).
4) N-Acetyl-L-glutamate 5-semialdehyde => N-Acetylornithine. N-Acetylornithine + 2-Oxoglutarate <=> N-Acetyl-L-glutamate 5-semialdehyde + L-Glutamate (R02283, EC 2.6.1.11). Catalysed by acetylornithine/N-succinyldiaminopimelate aminotransferase: argD (RC1_2476).
5) N-Acetylornithine <=> L-Ornithine. N-Acetylornithine + L-Glutamate <=> L-Ornithine + N-Acetyl-L-glutamate (R02282, EC 2.3.1.35). Catalysed by glutamate N-acetyltransferase / amino-acid N-acetyltransferase: argJ.

[Further reactions]
- L-Glutamate <=> Ammonia. L-Glutamate + NAD+ + H2O <=> 2-Oxoglutarate + Ammonia + NADH + H+ (R00243, EC 1.4.1.2). Catalysed by glutamate dehydrogenase: gdhA (RC1_2702).
- L-Glutamine => Ammonia. L-Glutamine + H2O <=> L-Glutamate + Ammonia (R00256, EC 3.5.1.2, 6.3.5.5). Catalysed by carbamoyl-phosphate synthase large subunit: carB; carbamoyl-phosphate synthase small subunit: carA; phosphoribosylformylglycinamidine synthase subunit PurQ / glutaminase: purQ (RC1_0989).
- 2-Oxoglutarate => L-Glutamate. L-Aspartate + 2-Oxoglutarate <=> Oxaloacetate + L-Glutamate (R00355, EC 2.6.1.1). Catalysed by aspartate aminotransferase: aatA (RC1_1880).

[Compounds on the reference map, across all species]
CO2; Ammonia; L-Glutamate; 2-Oxoglutarate; L-Aspartate; L-Arginine; L-Glutamine; L-Ornithine; Urea; Fumarate; Carbamoyl phosphate; HCO3-; L-Citrulline; N-Acetylornithine; N-Acetyl-L-glutamate; Urea-1-carboxylate; N-Acetyl-L-glutamate 5-semialdehyde; N-(L-Arginino)succinate; N-Acetyl-L-glutamate 5-phosphate; N-Acetyl-L-citrulline; LysW-L-glutamate; LysW-L-glutamyl 5-phosphate; LysW-L-glutamate 5-semialdehyde; LysW-L-ornithine

[Modules complete in this genome]
- Ornithine biosynthesis, glutamate => ornithine (M00028)
- Arginine biosynthesis, ornithine => arginine (M00844)
- Ornithine-ammonia cycle (M00978)

[Related pathways]
- Citrate cycle (TCA cycle); Pyrimidine metabolism; Alanine, aspartate and glutamate metabolism; Arginine and proline metabolism; D-Amino acid metabolism; Nitrogen metabolism
